Chloroalkane and chloroalkene degradation - Salinimonas iocasae
KEGG pathway salk00625
Organism: Salinimonas iocasae (Prokaryotes > Bacteria > other Gammaproteobacteria > Salinimonas)
Projected from a reference pathway through KEGG orthologs, so not all of it need apply to this organism.
Class: Metabolism > Xenobiotics biodegradation and metabolism

Reactions:
* Chloroacetaldehyde => Chloroacetic acid. Chloroacetaldehyde + NAD+ + H2O <=> Chloroacetic acid + NADH + H+ (R05286, EC 1.2.1.3). Catalysed by aldehyde dehydrogenase (NAD+): FBQ74_15155.
* Chloroacetic acid => Glycolate. Chloroacetic acid + H2O <=> Glycolate + Hydrochloric acid (R05287, EC 3.8.1.2). Catalysed by 2-haloacid dehalogenase: FBQ74_01455.
* trans-3-Chloro-2-propene-1-ol => trans-3-Chloroallyl aldehyde. trans-3-Chloro-2-propene-1-ol + NAD+ <=> trans-3-Chloroallyl aldehyde + NADH + H+ (R05233, EC 1.1.1.1). Catalysed by S-(hydroxymethyl)glutathione dehydrogenase / alcohol dehydrogenase: FBQ74_02970, FBQ74_11080.
* trans-3-Chloroallyl aldehyde => trans-3-Chloroacrylic acid. trans-3-Chloroallyl aldehyde + H2O <=> trans-3-Chloroacrylic acid + 2 H+ (R05237, EC 1.2.1.3). Catalysed by aldehyde dehydrogenase (NAD+): FBQ74_15155.
* cis-3-Chloro-2-propene-1-ol => cis-3-Chloroallyl aldehyde. cis-3-Chloro-2-propene-1-ol + NAD+ <=> cis-3-Chloroallyl aldehyde + NADH + H+ (R05234, EC 1.1.1.1). Catalysed by S-(hydroxymethyl)glutathione dehydrogenase / alcohol dehydrogenase: FBQ74_02970, FBQ74_11080.
* cis-3-Chloroallyl aldehyde => cis-3-Chloroacrylic acid. cis-3-Chloroallyl aldehyde + H2O <=> cis-3-Chloroacrylic acid + 2 H+ (R05238, EC 1.2.1.3). Catalysed by aldehyde dehydrogenase (NAD+): FBQ74_15155.
